Glycine biosynthesis in Nocardiopsis composta

Class: Amino-acid biosynthesis. Proteins placed by automatic annotation (unreviewed entries).

Sub-pathway: glycine from L-serine
Step 1 of 1: glycine hydroxymethyltransferase (EC 2.1.2.1). Genes: glyA (HDA36_004990, A0A7W8VFU6)
  (6R)-5,10-methylene-5,6,7,8-tetrahydrofolate + glycine + H2O = (6S)-5,6,7,8-tetrahydrofolate + L-serine [RHEA:15481]
